YL32 (AGStecher/OMM12-Resource): L-threonine degradation III (to methylglyoxal)
Organism: Enterocloster clostridioformis
5 reactions and 5 genes.

- NAD + L-Threonine → H+ + NADH + L-2-Amino-acetoacetate in the cytosol. L-Threonine:NAD+ oxidoreductase (EC 1.1.1.103), encoded by QQQ99332_1 or QQR00277_1 or QQR02671_1 or QQR03842_1.
- H2O + O2 + Tyramine → H2O2 + NH3 + 4-Hydroxyphenylacetaldehyde in the cytosol. Tyramine:oxygen oxidoreductase(deaminating)(flavin-containing) (EC 1.4.3.4, 1.4.3.9), encoded by QQQ98682_1.
- H2O + O2 + Aminoacetone → H2O2 + NH3 + 2-Oxopropanal in the cytosol. Aminoacetone:oxygen oxidoreductase(deaminating)(flavin-containing) (EC 1.4.3.4, 1.4.3.9), encoded by QQQ98682_1.
- H2O + O2 + Phenethylamine → H2O2 + NH3 + alpha-Tolualdehyde in the cytosol. Phenethylamine:oxygen oxidoreductase (deaminating) (EC 1.4.3.4, 1.4.3.9), encoded by QQQ98682_1.
- H2O + O2 + Dopamine → H2O2 + NH3 + Protocatechuatealdehyde in the cytosol. 4-(2-Aminoethyl)-1,2-benzenediol:oxygen oxidoreductase(deaminating)(flavin-containing) (EC 1.4.3.4, 1.4.3.9), encoded by QQQ98682_1.

Genes: QQQ99332_1, QQR00277_1, QQR02671_1, QQR03842_1, QQQ98682_1